Intestinal absorption

Organism: Canis familiaris
Source: Reactome R-CFA-8963676; GO: intestinal absorption (GO:0050892)

Inferred computationally, by protein orthology, from the curated human pathway; names of forms and residue numbers follow that pathway's proteins.

Part of: Digestion and absorption
Contains the pathways:
- Intestinal lipid absorption
- Intestinal hexose absorption

Members (sub-pathways included) (4): LOC489640, NPC1L1, SLC2A2, SLC5A1